Organism: Micromonas commoda
Source: MapMan bin assignment (PLAZA 5.0)

Genes assigned to this bin (1):
- MCO03G025

MapMan bin: Multi-process regulation > circadian clock system > evening element regulation > Evening Complex (EC) > component ELF4
Identifier: 27.1.6.3.3
Parent bin: Multi-process regulation > circadian clock system > evening element regulation > Evening Complex (EC)
